Organism: Cellulophaga fucicola. Proteins placed by automatic annotation (unreviewed entries).

Sub-pathway: 2-oxobutanoate from L-threonine
Step 1 of 1: threonine ammonia-lyase (EC 4.3.1.19). Genes: ilvA (SAMN05660313_00360, A0A1K1M6G1)
  L-threonine = 2-oxobutanoate + NH4(+) [RHEA:22108]

Sub-pathway: L-isoleucine from 2-oxobutanoate
Step 1 of 4: acetolactate synthase (EC 2.2.1.6). Genes: SAMN05660313_00357 (A0A1K1M629), SAMN05660313_00358 (A0A1K1M9L5)
  2 pyruvate + H(+) = (2S)-2-acetolactate + CO2 [RHEA:25249]
Step 2 of 4: ketol-acid reductoisomerase (NADP(+)) (EC 1.1.1.86); ketol-acid reductoisomerase [NAD(P)(+)] (EC 1.1.1.383). Genes: ilvC (SAMN05660313_00359, A0A1K1M691)
  (2R)-2,3-dihydroxy-3-methylbutanoate + NADP(+) = (2S)-2-acetolactate + NADPH + H(+) [RHEA:22068]
  (2R,3R)-2,3-dihydroxy-3-methylpentanoate + NADP(+) = (S)-2-ethyl-2-hydroxy-3-oxobutanoate + NADPH + H(+) [RHEA:13493]
Step 3 of 4: dihydroxy-acid dehydratase (EC 4.2.1.9). Genes: ilvD (SAMN05660313_00356, A0A1K1M672)
  (2R)-2,3-dihydroxy-3-methylbutanoate = 3-methyl-2-oxobutanoate + H2O [RHEA:24809]
  (2R,3R)-2,3-dihydroxy-3-methylpentanoate = (S)-3-methyl-2-oxopentanoate + H2O [RHEA:27694]
Step 4 of 4: branched-chain-amino-acid transaminase (EC 2.6.1.42). Genes: SAMN05660313_03139 (A0A1K1R0X9)
  L-isoleucine + 2-oxoglutarate = (S)-3-methyl-2-oxopentanoate + L-glutamate [RHEA:24801]
  L-valine + 2-oxoglutarate = 3-methyl-2-oxobutanoate + L-glutamate [RHEA:24813]
  L-leucine + 2-oxoglutarate = 4-methyl-2-oxopentanoate + L-glutamate [RHEA:18321]

Pathway: L-isoleucine biosynthesis (amino-acid biosynthesis) in Cellulophaga fucicola.
